Hypericibacter-adhaerens (paromita98/RECONSTRUCTION-OF-GENOME-SCALE-METABOLIC-MODEL): homocysteine and cysteine interconversion
Organism: Hypericibacter adhaerens
24 reactions and 17 genes.

1. L-Cystine L-Cysteine-lyase (deaminating), EC 4.4.1.1, 4.2.1.15
   H2O + L-Cystine <-> Pyruvate + NH3 + Thiocysteine  (cytosol)
   Genes: NZ_CP042582_1_2001682_2000567 or NZ_CP042582_1_2053020_2051755 or NZ_CP042582_1_2345507_2344350 or NZ_CP042582_1_3045948_3047219 or NZ_CP042582_1_3414638_3413553 or NZ_CP042582_1_4412804_4411545 or NZ_CP042582_1_4787414_4786149 or NZ_CP042582_1_4916382_4915231

2. Selenomethionine methanethiol-lyase (deaminating), EC 4.4.1.11
   H2O + Selenomethionine <-> NH3 + 2-Oxobutyrate + Methaneselenol  (cytosol)
   Genes: NZ_CP042582_1_2001682_2000567 or NZ_CP042582_1_2053017_2051752 or NZ_CP042582_1_2345528_2344353 or NZ_CP042582_1_3045948_3047219 or NZ_CP042582_1_3414638_3413553 or NZ_CP042582_1_4412798_4411539 or NZ_CP042582_1_4787369_4786146 or NZ_CP042582_1_4916382_4915234

3. Selenocystathionine Lysteine-lyase (deaminating), EC 4.4.1.1, 4.2.1.15
   H2O + Selenocystathionine <-> NH3 + 2-Oxobutyrate + Selenocysteine  (cytosol)
   Genes: NZ_CP042582_1_2001682_2000567 or NZ_CP042582_1_2053020_2051755 or NZ_CP042582_1_2345507_2344350 or NZ_CP042582_1_3045948_3047219 or NZ_CP042582_1_3414638_3413553 or NZ_CP042582_1_4412804_4411545 or NZ_CP042582_1_4787414_4786149 or NZ_CP042582_1_4916382_4915231

4. O-Acetylhomoserine succinate-lyase (adding cysteine), EC 2.5.1.48
   Selenocysteine + O-Acetylhomoserine <-> H+ + Acetate + Selenocystathionine  (cytosol)
   Genes: NZ_CP042582_1_2001709_2000567 or NZ_CP042582_1_2345528_2344353 or NZ_CP042582_1_3414668_3413556

5. O-Acetyl-L-homoserine succinate-lyase (adding cysteine), EC 2.5.1.48
   O-Acetyl-L-homoserine + L-Cysteine <-> H+ + Acetate + Cystathionine  (cytosol)
   Genes: NZ_CP042582_1_2001709_2000567 or NZ_CP042582_1_2345528_2344353 or NZ_CP042582_1_3414668_3413556

6. L-cystathionine cysteine-lyase (deaminating; 2-oxobutanoate-forming), EC 4.4.1.1, 4.2.1.15
   H2O + Cystathionine -> NH3 + 2-Oxobutyrate + L-Cysteine  (cytosol)
   Genes: NZ_CP042582_1_2001682_2000567 or NZ_CP042582_1_2053020_2051755 or NZ_CP042582_1_2345507_2344350 or NZ_CP042582_1_3045948_3047219 or NZ_CP042582_1_3414638_3413553 or NZ_CP042582_1_4412804_4411545 or NZ_CP042582_1_4787414_4786149 or NZ_CP042582_1_4916382_4915231

7. L-Cysteine hydrogen-sulfide-lyase (deaminating; pyruvate-forming), EC 4.4.1.1, 4.2.1.15
   H2O + L-Cysteine -> H+ + Pyruvate + NH3 + H2S  (cytosol)
   Genes: NZ_CP042582_1_2001682_2000567 or NZ_CP042582_1_2053020_2051755 or NZ_CP042582_1_2345507_2344350 or NZ_CP042582_1_3045948_3047219 or NZ_CP042582_1_3414638_3413553 or NZ_CP042582_1_4412804_4411545 or NZ_CP042582_1_4787414_4786149 or NZ_CP042582_1_4916382_4915231

8. L-serine hydro-lyase (adding hydrogen sulfide, L-cysteine-forming), EC 4.2.1.22, 4.2.1.21
   H+ + L-Serine + H2S <-> H2O + L-Cysteine  (cytosol)
   Genes: NZ_CP042582_1_2003125_2001788

9. O-Succinyl-L-homoserine succinate-lyase (adding cysteine), EC 2.5.1.48
   H+ + Succinate + Cystathionine <-> L-Cysteine + O-Succinyl-L-homoserine  (cytosol)
   Genes: NZ_CP042582_1_2001709_2000567 or NZ_CP042582_1_2345528_2344353 or NZ_CP042582_1_3414668_3413556

10. O-Succinyl-L-homoserine succinate-lyase (adding cysteine), EC 2.5.1.48
   L-Cysteine + O-Succinyl-L-homoserine <-> H+ + Succinate + (2R)-2-azaniumyl-4-{[(2R)-2-azaniumyl-2-carboxylatoethyl]sulfanyl}butanoate  (cytosol)
   Genes: NZ_CP042582_1_2001709_2000567 or NZ_CP042582_1_2345528_2344353 or NZ_CP042582_1_3414668_3413556

11. O4-succinyl-L-homoserine:L-selenocysteine Se-(3-amino-3-carboxypropyl)transferase, EC 2.5.1.48
   Selenocysteine + O-Succinylhomoserine <-> H+ + Succinate + Selenocystathionine  (cytosol)
   Genes: NZ_CP042582_1_2001709_2000567 or NZ_CP042582_1_2345528_2344353 or NZ_CP042582_1_3414668_3413556

12. O4-succinyl-L-homoserine:hydrogen sulfide S-(3-amino-3-carboxypropyl)transferase, EC 2.5.1.48
   H2S + O-Succinyl-L-homoserine <-> Succinate + Homocysteine  (cytosol)
   Genes: NZ_CP042582_1_2001709_2000567 or NZ_CP042582_1_2345528_2344353 or NZ_CP042582_1_3414668_3413556

13. L-Serine hydro-lyase (adding homocysteine), EC 4.2.1.22, 4.2.1.21
   L-Serine + Homocysteine <-> H2O + Cystathionine  (cytosol)
   Genes: NZ_CP042582_1_2003125_2001788

14. Cystathionine L-homocysteine-lyase (deaminating), EC 4.4.1.13, 4.4.1.6, 4.4.1.8
   H2O + Cystathionine -> Pyruvate + NH3 + Homocysteine  (cytosol)
   Genes: NZ_CP042582_1_2762627_2763820

15. L-serine hydro-lyase (adding homocysteine; L-cystathionine-forming), EC 4.2.1.22, 4.2.1.21
   L-Serine + Homocysteine <-> H2O + (2R)-2-azaniumyl-4-{[(2R)-2-azaniumyl-2-carboxylatoethyl]sulfanyl}butanoate  (cytosol)
   Genes: NZ_CP042582_1_2003125_2001788

16. L-cystathionine L-homocysteine-lyase (deaminating; pyruvate-forming), EC 4.4.1.13, 4.4.1.6, 4.4.1.8
   H2O + (2R)-2-azaniumyl-4-{[(2R)-2-azaniumyl-2-carboxylatoethyl]sulfanyl}butanoate -> Pyruvate + NH3 + Homocysteine  (cytosol)
   Genes: NZ_CP042582_1_2762627_2763820

17. Selenocystathionine L-homocysteine-lyase (deaminating), EC 4.4.1.13, 4.4.1.6, 4.4.1.8
   H2O + Selenocystathionine -> Pyruvate + NH3 + Selenohomocysteine  (cytosol)
   Genes: NZ_CP042582_1_2762627_2763820

18. L-Serine hydro-lyase (adding homocysteine), EC 4.2.1.22, 4.2.1.21
   L-Serine + Selenohomocysteine <-> H2O + Selenocystathionine  (cytosol)
   Genes: NZ_CP042582_1_2003125_2001788

19. O-phosphorylhomoserine:selenocysteine Se-(3-amino-3-carboxypropyl)transferase, EC 2.5.1.48
   Selenocysteine + O-Phosphorylhomoserine <-> Phosphate + H+ + Selenocystathionine  (cytosol)
   Genes: NZ_CP042582_1_2001709_2000567 or NZ_CP042582_1_2345528_2344353 or NZ_CP042582_1_3414668_3413556

20. O-succinylhomoserine lyase (methanethiol), EC 2.5.1.48
   MTTL + O-Succinyl-L-homoserine -> H+ + L-Methionine + Succinate  (cytosol)
   Genes: NZ_CP042582_1_2001709_2000567 or NZ_CP042582_1_2345528_2344353 or NZ_CP042582_1_3414668_3413556

21. O-phosphorylhomoserine:selenocysteine Se-(3-amino-3-carboxypropyl)transferase, EC 2.5.1.48
   O-Phospho-L-homoserine + Selenocysteine -> Phosphate + Selenocystathionine  (cytosol)
   Genes: NZ_CP042582_1_2001709_2000567 or NZ_CP042582_1_2345528_2344353 or NZ_CP042582_1_3414668_3413556

22. S-Alkyl-L-cysteine alkylthiol-lyase (deaminating), EC 4.4.1.13, 4.4.1.6, 4.4.1.8
   H2O + H+ + S-Alkyl-L-cysteine -> Pyruvate + NH3 + Alkyl thiol  (cytosol)
   Genes: NZ_CP042582_1_2762627_2763820

23. RS-CH2-CH(NH3+)COO- thiol-lyase (deaminating), EC 4.4.1.13, 4.4.1.6, 4.4.1.8
   H2O + H+ + S-Aryl-L-cysteine -> Pyruvate + NH3 + RSH  (cytosol)
   Genes: NZ_CP042582_1_2762627_2763820

24. 2-Aminobut-2-enoate aminohydrolase (spontaneous), EC 4.4.1.2
   H2O + 2-Aminobut-2-enoate -> NH3 + 2-Oxobutyrate  (cytosol)
   Genes: NZ_CP042582_1_2001682_2000567 or NZ_CP042582_1_2053017_2051752 or NZ_CP042582_1_2345528_2344353 or NZ_CP042582_1_3045948_3047219 or NZ_CP042582_1_3414638_3413553 or NZ_CP042582_1_4412798_4411539 or NZ_CP042582_1_4787369_4786146 or NZ_CP042582_1_4916382_4915234